A KEGG organism pathway
Organism: Paludisphaera borealis (Prokaryotes > Bacteria > Planctomycetota > Paludisphaera)
Genes are placed on KEGG's reference pathway by orthology. The organism may not use every step.

Reactions
- L-Methionine => S-Adenosyl-L-methionine. Orthophosphate + Diphosphate + S-Adenosyl-L-methionine <=> ATP + L-Methionine + H2O (R00177, EC 2.5.1.6). Catalysed by S-adenosylmethionine synthetase: metK (BSF38_02570).
- 3-Dehydroshikimate => 3,5-Dehydroshikimate. 3-Dehydroshikimate + NADP+ <=> 3,5-Dehydroshikimate + NADPH + H+ (R12885, EC 1.1.1.25). Catalysed by 3-dehydroquinate dehydratase / shikimate dehydrogenase: aroE_2 (BSF38_04895).

The pathway described above: Biosynthesis of various plant secondary metabolites - Paludisphaera borealis
KEGG pathway pbor00999
Class: Metabolism > Biosynthesis of other secondary metabolites
